NAD(+) biosynthesis in Parahaliea maris

Class: Cofactor biosynthesis. Proteins placed by automatic annotation (unreviewed entries).

Sub-pathway: iminoaspartate from L-aspartate (oxidase route)
Step 1 of 1: L-aspartate oxidase (EC 1.4.3.16). Genes: nadB (FV139_06365, A0A5C9A459)
  L-aspartate + O2 = iminosuccinate + H2O2 [RHEA:25876]

Sub-pathway: quinolinate from iminoaspartate
Step 1 of 1: quinolinate synthase (EC 2.5.1.72). Genes: nadA (FV139_16295, A0A5C8ZS74)
  iminosuccinate + dihydroxyacetone phosphate = quinolinate + phosphate + 2 H2O + H(+) [RHEA:25888]

Sub-pathway: nicotinate D-ribonucleotide from quinolinate
Step 1 of 1: nicotinate-nucleotide diphosphorylase (carboxylating) (EC 2.4.2.19). Genes: FV139_02055 (A0A5C9A5U9)
  nicotinate beta-D-ribonucleotide + CO2 + diphosphate = quinolinate + 5-phospho-alpha-D-ribose 1-diphosphate + 2 H(+) [RHEA:12733]

Sub-pathway: deamido-NAD(+) from nicotinate D-ribonucleotide
Step 1 of 1: nicotinate-nucleotide adenylyltransferase (EC 2.7.7.18). Genes: nadD (FV139_03715, A0A5C9A7D9)
  nicotinate beta-D-ribonucleotide + ATP + H(+) = deamido-NAD(+) + diphosphate [RHEA:22860]

Sub-pathway: NAD(+) from deamido-NAD(+) (L-Gln route)
Step 1 of 1: NAD(+) synthase (glutamine-hydrolyzing) (EC 6.3.5.1). Genes: nadE (FV139_16685, A0A5C8ZVS0)
  deamido-NAD(+) + L-glutamine + ATP + H2O = L-glutamate + AMP + diphosphate + NAD(+) + H(+) [RHEA:24384]
